MapMan bin: RNA biosynthesis > RNA polymerase II-dependent transcription > RNA polymerase-II phosphorylation/dephosphorylation > group-I phosphatase
Species: Beta vulgaris
Database: MapMan bin assignment (PLAZA 5.0)
Identifier: 15.3.2.2
Parent bin: RNA biosynthesis > RNA polymerase II-dependent transcription > RNA polymerase-II phosphorylation/dephosphorylation

Genes assigned to this bin (2):
- EL10Ac8g19498
- EL10Ac8g20342
